Tetrahydrofolate biosynthesis in Streptomyces morookaense

Class: Cofactor biosynthesis. Proteins placed by automatic annotation (unreviewed entries).

Sub-pathway: 2-amino-4-hydroxy-6-hydroxymethyl-7,8-dihydropteridine diphosphate from 7,8-dihydroneopterin triphosphate
Step 3 of 4: dihydroneopterin aldolase (EC 4.1.2.25). Genes: folB (HG542_21050, A0A7Y7E950)
  7,8-dihydroneopterin = 6-hydroxymethyl-7,8-dihydropterin + glycolaldehyde [RHEA:10540]
Step 4 of 4: 2-amino-4-hydroxy-6-hydroxymethyldihydropteridine diphosphokinase (EC 2.7.6.3). Genes: folK (HG542_21045, A0A7Y7B6W3)
  6-hydroxymethyl-7,8-dihydropterin + ATP = (7,8-dihydropterin-6-yl)methyl diphosphate + AMP + H(+) [RHEA:11412]

Sub-pathway: 7,8-dihydrofolate from 2-amino-4-hydroxy-6-hydroxymethyl-7,8-dihydropteridine diphosphate and 4-aminobenzoate
Step 1 of 2: dihydropteroate synthase (EC 2.5.1.15). Genes: folP (HG542_21060, A0A7Y7E979)
  (7,8-dihydropterin-6-yl)methyl diphosphate + 4-aminobenzoate = 7,8-dihydropteroate + diphosphate [RHEA:19949]

Not placed at a step:
Other members. Genes: folP (HG542_31125, A0A7Y7BAM7)
